A KEGG organism pathway
Organism: Microbacterium pratiae 2P06AB
Projected from a reference pathway through KEGG orthologs, so not all of it need apply to this organism.
Only part of this genome's gene assignments is listed here.

Reactions
* NADP+ => NADPH. 6-Phospho-D-gluconate + NADP+ <=> D-Ribulose 5-phosphate + CO2 + NADPH + H+ (R01528, EC 1.1.1.44). Catalysed by 6-phosphogluconate dehydrogenase: gndA (AA0Y20_12310).

Name of this pathway: Glutathione metabolism - Microbacterium pratiae 2P06AB
KEGG pathway mpra00480
Class: Metabolism > Metabolism of other amino acids
